Strigolactone biosynthesis

Organism: Brassica napus
Source: Plant Reactome R-BNA-5367729; GO: strigolactone biosynthetic process (GO:1901601)

Inferred computationally, by protein orthology, from the curated rice pathway; names of forms and residue numbers follow that pathway's proteins.

Part of: Hormone signaling, transport, and metabolism; Strigolactone signaling

Steps (the source gives no order; links and order are inferred where one step's product is used by another):

Reaction 1: beta-carotene [plastid stroma]->9-cis-beta-carotene [plastid stroma]
Reaction: beta-carotene -> 9-cis-beta-carotene
Takes place in: plastid stroma
Catalyst: Homologues of D27, cis-trans isomerase activity (EC 5.2)
Where:
  Homologues of D27 = any of GSBRNA2T00064022001, GSBRNA2T00052473001
Followed by: step 2

Reaction 2: 9-cis-beta-carotene [plastid stroma]->9-cis-10'-apo-beta-carotenal [plastid stroma]
Reaction: 9-cis-beta-carotene + O2 -> 9-cis-10'-apo-beta-carotenal + beta-ionone
Takes place in: plastid stroma
Catalyst: Homologues of CCD7 (D17/HDT1), oxidoreductase activity, acting on single donors with incorporation of molecular oxygen, incorporation of two atoms of oxygen (EC 1.13.11)
Where:
  Homologues of CCD7 (D17/HDT1) = any of GSBRNA2T00063225001, GSBRNA2T00037348001
Followed by: step 3

Reaction 3: 9-cis-10'-apo-beta-carotenal [plastid stroma]->(2E,4E,6E)-7-hydroxy-4-methylhepta-2,4,6-trienal [plastid stroma]
Reaction: 9-cis-10'-apo-beta-carotenal + 2 O2 -> (2E,4E,6E)-7-hydroxy-4-methylhepta-2,4,6-trienal + carlactone
Takes place in: plastid stroma
Catalyst: Homologues of CCD8 (LOC_Os01g54270), oxidoreductase activity, acting on single donors with incorporation of molecular oxygen, incorporation of two atoms of oxygen (EC 1.13.11)
Where:
  Homologues of CCD8 (LOC_Os01g54270) = any of GSBRNA2T00130624001, GSBRNA2T00121156001

Reaction 4: carlactone [cytosol]->strigolactone [cytosol]
Reaction: carlactone -> strigolactone
Takes place in: cytosol
Catalyst: Homologues of MAX1-like (LOC_Os02g12890), oxidoreductase activity, acting on paired donors, with incorporation or reduction of molecular oxygen, NAD(P)H as one donor, and incorporation of one atom of oxygen (EC 1.14.13)
Where:
  Homologues of MAX1-like (LOC_Os02g12890) = any of LOC106401831, GSBRNA2T00138763001

Participating genes (8): GSBRNA2T00037348001, GSBRNA2T00052473001, GSBRNA2T00063225001, GSBRNA2T00064022001, GSBRNA2T00121156001, GSBRNA2T00130624001, GSBRNA2T00138763001, LOC106401831